One subsystem of phaeogem Schizocladia ischiensis, a genome-scale metabolic model of Schizocladia ischiensis: 3 reactions and 9 genes.

- glycine + a [glycine-cleavage complex H protein] N6-[(R)-lipoyl]-L-lysine + H+ <-> a [glycine-cleavage complex H protein] N6-aminomethyldihydrolipoyl-L-lysine + CO2 in the cytosol. glycine dehydrogenase (decarboxylating), encoded by (S_ischiensis_contig29_8881_1) or (S_ischiensis_contig10_1439_1) or (S_ischiensis_contig1_747_1) or (S_ischiensis_contig109_1943_1).
- a [glycine-cleavage complex H protein] N6-aminomethyldihydrolipoyl-L-lysine + a tetrahydrofolate <-> a [glycine-cleavage complex H protein] N6-dihydrolipoyl-L-lysine + a 5,10-methylenetetrahydrofolate + ammonium in the cytosol. S-aminomethyldihydrolipoylprotein:(6S)-tetrahydrofolate aminomethyltransferase (ammonia-forming), encoded by (S_ischiensis_contig54_15191_1) or (S_ischiensis_contig79_19221_1) or (S_ischiensis_contig71_18541_1).
- a [glycine-cleavage complex H protein] N6-dihydrolipoyl-L-lysine + NAD+ <-> a [glycine-cleavage complex H protein] N6-[(R)-lipoyl]-L-lysine + NADH + H+ in the cytosol. RXN-8629, encoded by (S_ischiensis_contig32_10124_1) or (S_ischiensis_contig109_1943_1) or (S_ischiensis_contig13_3079_1).

Subsystem: glycine biosynthesis II